Organism: Davidia involucrata
Source: MapMan bin assignment (PLAZA 5.0)

Genes assigned to this bin (38):
Dinv00750, Dinv00751, Dinv04735, Dinv08332, Dinv15170, Dinv15514, Dinv15588, Dinv15593, Dinv15595, Dinv15596, Dinv16743, Dinv16960, Dinv20128, Dinv20129, Dinv20132, Dinv20134, Dinv20136, Dinv20156, Dinv20161, Dinv23487, Dinv25357, Dinv26290, Dinv30041, Dinv31392, Dinv31418,
Dinv32864, Dinv33129, Dinv33839, Dinv33841, Dinv33849, Dinv33850, Dinv34921, Dinv34922, Dinv34924, Dinv34927, Dinv35246, Dinv37508, Dinv38183

MapMan bin: Protein modification > phosphorylation > TKL protein kinase superfamily > protein kinase (CrlRLK1)
Identifier: 18.4.1.16
Parent bin: Protein modification > phosphorylation > TKL protein kinase superfamily
